# Protein biosynthesis > translation initiation > Pre-Initiation Complex (PIC) module > eIF3 mRNA-to-PIC binding complex > component eIF3i

Organism: Physcomitrium patens
Source: MapMan bin assignment (MapMan store resource 542)

Genes assigned to this bin (3):
- pp3c14_22340v3.1
- pp3c17_19090v3.1
- pp3c1_37340v3.1

Identifier: 17.3.1.3.9
Parent bin: Protein biosynthesis > translation initiation > Pre-Initiation Complex (PIC) module > eIF3 mRNA-to-PIC binding complex
